DTDP-L-rhamnose biosynthesis in Haloflavibacter putidus

Class: Carbohydrate biosynthesis. Proteins placed by automatic annotation (unreviewed entries).

Member: dTDP-4-dehydrorhamnose 3,5-epimerase (EC 5.1.3.13). Genes: rfbC (FKR84_12655, A0A507ZBJ9), rfbC (FKR84_01845, A0A507ZUX0)
  dTDP-4-dehydro-6-deoxy-alpha-D-glucose = dTDP-4-dehydro-beta-L-rhamnose [RHEA:16969]
Member: dTDP-4-dehydrorhamnose reductase (EC 1.1.1.133). Genes: rfbD (FKR84_01850, A0A507ZYG1)
  dTDP-beta-L-rhamnose + NADP(+) = dTDP-4-dehydro-beta-L-rhamnose + NADPH + H(+) [RHEA:21796]
Other members. Genes: FKR84_03010 (A0A507ZVB2)
